Benzoate degradation - Brucella pseudogrignonensis
KEGG pathway ops00362
Organism: Brucella pseudogrignonensis (Prokaryotes > Bacteria > Alphaproteobacteria > Brucella)
Derived from the reference map by orthology, which does not show that the pathway is active here.
Class: Metabolism > Xenobiotics biodegradation and metabolism

## Reactions
* Cyclohexane-1-carboxylate => trans-4-Hydroxycyclohexanecarboxylate. Cyclohexane-1-carboxylate + 2 Reduced ferredoxin + Oxygen + 2 H+ <=> trans-4-Hydroxycyclohexanecarboxylate + 2 Oxidized ferredoxin + H2O (R13327, EC 1.14.15.40). Catalysed by 3-phenylpropionate/trans-cinnamate dioxygenase ferredoxin reductase component: A8A54_14810; ferredoxin, 2Fe-2S: A8A54_04740.
* Catechol => 2-Hydroxymuconate semialdehyde. Catechol + Oxygen <=> 2-Hydroxymuconate semialdehyde (R00816, EC 1.13.11.2). Catalysed by catechol 2,3-dioxygenase: A8A54_03815.
* 3-Oxoadipate => 3-Oxoadipyl-CoA. Succinyl-CoA + 3-Oxoadipate <=> Succinate + 3-Oxoadipyl-CoA (R02990, EC 2.8.3.6). Catalysed by 3-oxoadipate CoA-transferase, alpha subunit: A8A54_21340; 3-oxoadipate CoA-transferase, beta subunit: A8A54_21345.
* 3-Oxoadipyl-CoA => Succinyl-CoA + Acetyl-CoA. Succinyl-CoA + Acetyl-CoA <=> CoA + 3-Oxoadipyl-CoA (R00829, EC 2.3.1.174). Catalysed by 3-oxoadipyl-CoA thiolase: A8A54_12145, A8A54_21350.
* 3-Hydroxypimeloyl-CoA => 3-Oxopimeloyl-CoA. 3-Hydroxypimeloyl-CoA + NAD+ <=> 3-Oxopimeloyl-CoA + NADH + H+ (R05305, EC 1.1.1.35). Catalysed by 3-hydroxyacyl-CoA dehydrogenase / enoyl-CoA hydratase / 3-hydroxybutyryl-CoA epimerase: A8A54_15280.
* Glutaryl-CoA => Crotonoyl-CoA. Glutaryl-CoA + Electron-transferring flavoprotein <=> Crotonoyl-CoA + Reduced electron-transferring flavoprotein + CO2 (R02488, EC 1.3.8.6). Catalysed by glutaryl-CoA dehydrogenase: A8A54_04990.
* Crotonoyl-CoA => (S)-3-Hydroxybutanoyl-CoA. (S)-3-Hydroxybutanoyl-CoA <=> Crotonoyl-CoA + H2O (R03026, EC 4.2.1.17). Catalysed by enoyl-CoA hydratase: A8A54_12085, A8A54_18185; 3-hydroxyacyl-CoA dehydrogenase / enoyl-CoA hydratase / 3-hydroxybutyryl-CoA epimerase: A8A54_15280.
* (S)-3-Hydroxybutanoyl-CoA => Acetoacetyl-CoA. (S)-3-Hydroxybutanoyl-CoA + NADP+ <=> Acetoacetyl-CoA + NADPH + H+ (R01976, EC 1.1.1.157). Catalysed by 3-hydroxybutyryl-CoA dehydrogenase: A8A54_12090, A8A54_16715.
* Acetoacetyl-CoA => Acetyl-CoA. 2 Acetyl-CoA <=> CoA + Acetoacetyl-CoA (R00238, EC 2.3.1.9). Catalysed by acetyl-CoA C-acetyltransferase: A8A54_07890, A8A54_09015, A8A54_15285.
* 3-Sulfocatechol => 2-Hydroxymuconate. 3-Sulfocatechol + Oxygen + H2O <=> 2-Hydroxymuconate + Sulfite (R07795, EC 1.13.11.2). Catalysed by catechol 2,3-dioxygenase: A8A54_03815.

## Compounds on the reference map, across all species
Pyruvate; Acetyl-CoA; Oxaloacetate; Acetaldehyde; Catechol; Succinyl-CoA; Phenol; 4-Hydroxybenzoate; Benzoate; 2,3-Dihydroxybenzoate; 3,4-Dihydroxybenzoate; Acetoacetyl-CoA; Benzoyl-CoA; Glutaryl-CoA; Hydroquinone; 3-Hydroxybenzoate; 2-Hydroxy-2,4-pentadienoate; 2,5-Dihydroxybenzoate; 2-Hydroxymuconate semialdehyde; 3-Oxoadipate; Crotonoyl-CoA; Pimeloyl-CoA; (S)-3-Hydroxybutanoyl-CoA; 3-Carboxy-cis,cis-muconate; 2-Carboxy-2,5-dihydro-5-oxofuran-2-acetate; Benzene; Resorcinol; 2-Maleylacetate; 3-Oxoadipyl-CoA; Glutaconyl-1-CoA; cis,cis-Muconate; 2-Hydroxymuconate; 4-Methoxybenzoate; Benzene-1,2,4-triol; 4-Hydroxybenzoyl-CoA; gamma-Oxalocrotonate; 2-Oxo-2,3-dihydrofuran-5-acetate; 4-Hydroxy-2-oxopentanoate; 2-Pyrone-4,6-dicarboxylate; 3-Hydroxy-cis,cis-muconate; 4-Oxocyclohexanecarboxylate; cis-1,2-Dihydrobenzene-1,2-diol; 4-Carboxy-4-hydroxy-2-oxoadipate; (1E,3E)-4-Hydroxybuta-1,3-diene-1,2,4-tricarboxylate; trans-4-Hydroxycyclohexanecarboxylate; (1E)-4-Oxobut-1-ene-1,2,4-tricarboxylate; 3-Carboxy-2-hydroxymuconate semialdehyde; 4-Carboxy-2-hydroxymuconate semialdehyde; 3-Carboxy-2,5-dihydro-5-oxofuran-2-acetate; 2-Hydroxy-2-hydropyrone-4,6-dicarboxylate; Parapyruvate; 4-Methylene-2-oxoglutarate; (1R,6S)-1,6-Dihydroxycyclohexa-2,4-diene-1-carboxylate; Cyclohexa-1,5-diene-1-carbonyl-CoA; 2-Aminobenzenesulfonate; 3-Sulfocatechol; 3-Hydroxypimeloyl-CoA; 3-Oxopimeloyl-CoA; 6-Carboxyhex-2-enoyl-CoA; 6-Hydroxycyclohex-1-ene-1-carbonyl-CoA; Cyclohexa-2,5-diene-1-carbonyl-CoA; Cyclohexa-1,4-diene-1-carbonyl-CoA; Cyclohex-1-ene-1-carbonyl-CoA; 2-Hydroxycyclohexane-1-carbonyl-CoA; 2-Oxocyclohexane-1-carbonyl-CoA; 6-Oxocyclohex-1-ene-1-carbonyl-CoA; Cyclohexane-1-carboxylate; Cyclohexane-1-carbonyl-CoA; 5-Carboxy-2-pentenoyl-CoA; (S)-5-Oxo-2,5-dihydrofuran-2-acetate; 3,4-Didehydroadipyl-CoA; 3,4-Didehydroadipyl-CoA semialdehyde; 2,3-Epoxy-2,3-dihydrobenzoyl-CoA; 2,6-Dihydroxybenzoate; cis-4-Hydroxycyclohexane-1-carboxylate; 4-Oxocyclohex-2-ene-1-carboxylate; 4-Oxocyclohex-2,5-dienecarboxylate

## Related pathways
* Glycolysis / Gluconeogenesis; Citrate cycle (TCA cycle); Tyrosine metabolism; Phenylalanine metabolism; Chlorocyclohexane and chlorobenzene degradation; Aminobenzoate degradation; Folate biosynthesis
